Organism: Acetobacter syzygii. Proteins placed by automatic annotation (unreviewed entries).

Other members. Genes: B9K05_10415 (A0A270BH73)

Pathway: hopanoid biosynthesis (secondary metabolite biosynthesis) in Acetobacter syzygii.
